L-histidine biosynthesis in Phytohabitans houttuyneae

Class: Amino-acid biosynthesis. Proteins placed by automatic annotation (unreviewed entries).

Sub-pathway: L-histidine from 5-phospho-alpha-D-ribose 1-diphosphate
Step 1 of 9: ATP phosphoribosyltransferase (EC 2.4.2.17). Genes: hisG (Phou_007490, A0A6V8K319)
  1-(5-phospho-beta-D-ribosyl)-ATP + diphosphate = 5-phospho-alpha-D-ribose 1-diphosphate + ATP [RHEA:18473]
Step 2 of 9: phosphoribosyl-ATP diphosphatase (EC 3.6.1.31). Genes: hisE (Phou_007500, A0A6V8JZ38)
  1-(5-phospho-beta-D-ribosyl)-ATP + H2O = 1-(5-phospho-beta-D-ribosyl)-5'-AMP + diphosphate + H(+) [RHEA:22828]
Step 3 of 9: phosphoribosyl-AMP cyclohydrolase (EC 3.5.4.19); phosphoribosyl-ATP diphosphatase (EC 3.6.1.31). Genes: hisI (Phou_011580, A0A6V8K3V7)
  1-(5-phospho-beta-D-ribosyl)-5'-AMP + H2O = 1-(5-phospho-beta-D-ribosyl)-5-[(5-phospho-beta-D-ribosylamino)methylideneamino]imidazole-4-carboxamide [RHEA:20049]
  1-(5-phospho-beta-D-ribosyl)-ATP + H2O = 1-(5-phospho-beta-D-ribosyl)-5'-AMP + diphosphate + H(+) [RHEA:22828]
Step 4 of 9: 1-(5-phosphoribosyl)-5-[(5-phosphoribosylamino)methylideneamino]imidazole-4-carboxamide isomerase (EC 5.3.1.16). Genes: priA (Phou_011830, A0A6V8JWF5)
  1-(5-phospho-beta-D-ribosyl)-5-[(5-phospho-beta-D-ribosylamino)methylideneamino]imidazole-4-carboxamide = 5-[(5-phospho-1-deoxy-D-ribulos-1-ylimino)methylamino]-1-(5-phospho-beta-D-ribosyl)imidazole-4-carboxamide [RHEA:15469]
Step 5 of 9: imidazole glycerol-phosphate synthase (EC 4.3.2.10). Genes: hisF (Phou_011820, A0A6V8JWH9)
  5-[(5-phospho-1-deoxy-D-ribulos-1-ylimino)methylamino]-1-(5-phospho-beta-D-ribosyl)imidazole-4-carboxamide + L-glutamine = D-erythro-1-(imidazol-4-yl)glycerol 3-phosphate + 5-amino-1-(5-phospho-beta-D-ribosyl)imidazole-4-carboxamide + L-glutamate + H(+) [RHEA:24793]
Step 5 of 9: imidazole glycerol-phosphate synthase (EC 4.3.2.10); glutaminase (EC 3.5.1.2). Genes: hisH (Phou_011850, A0A6V8K874)
  5-[(5-phospho-1-deoxy-D-ribulos-1-ylimino)methylamino]-1-(5-phospho-beta-D-ribosyl)imidazole-4-carboxamide + L-glutamine = D-erythro-1-(imidazol-4-yl)glycerol 3-phosphate + 5-amino-1-(5-phospho-beta-D-ribosyl)imidazole-4-carboxamide + L-glutamate + H(+) [RHEA:24793]
  L-glutamine + H2O = L-glutamate + NH4(+) [RHEA:15889]
Step 6 of 9: imidazoleglycerol-phosphate dehydratase (EC 4.2.1.19). Genes: hisB (Phou_011870, A0A6V8K5J1)
  D-erythro-1-(imidazol-4-yl)glycerol 3-phosphate = 3-(imidazol-4-yl)-2-oxopropyl phosphate + H2O [RHEA:11040]
Step 7 of 9: histidinol-phosphate transaminase (EC 2.6.1.9). Genes: hisC_1 (Phou_011880, A0A6V8K3Y5)
  L-histidinol phosphate + 2-oxoglutarate = 3-(imidazol-4-yl)-2-oxopropyl phosphate + L-glutamate [RHEA:23744]
Step 8 of 9: histidinol-phosphatase (EC 3.1.3.15). Genes: Phou_010750 (A0A6V8K7W6), hisN (Phou_029050, A0A6V8KDB2)
  L-histidinol phosphate + H2O = L-histidinol + phosphate [RHEA:14465]
Step 9 of 9: histidinol dehydrogenase (EC 1.1.1.23). Genes: hisD_1 (Phou_011890, A0A6V8K4A9)
  L-histidinol + 2 NAD(+) + H2O = L-histidine + 2 NADH + 3 H(+) [RHEA:20641]

Not placed at a step:
Other members. Genes: hisD_2 (Phou_069950, A0A6V8KQD6)
